A KEGG organism pathway
Organism: Candidatus Sneabacter namystus (Prokaryotes > Bacteria > Alphaproteobacteria > Sneabacter)
Genes are placed on KEGG's reference pathway by orthology. The organism may not use every step.
Only part of this genome's gene assignments is listed here.

## Genes
  FZC37_01875: F0F1 ATP synthase subunit A [K02108]
  FZC37_01870: F0F1 ATP synthase subunit C [K02110]
  atpD (FZC37_00955): F-type H+/Na+-transporting ATPase subunit beta [K02112; EC 7.1.2.2, 7.2.2.1]
  atpH (FZC37_00970): F-type H+-transporting ATPase subunit delta [K02113]

The pathway described above: Oxidative phosphorylation - Candidatus Sneabacter namystus
KEGG pathway snay00190
Class: Metabolism > Energy metabolism

## Modules complete in this genome
  F-type ATPase, prokaryotes and chloroplasts (M00157)
